DUMP biosynthesis in Parvularcula mediterranea

Class: Pyrimidine metabolism. Proteins placed by automatic annotation (unreviewed entries).

Sub-pathway: dUMP from dCTP (dUTP route)
Step 2 of 2: dUTP diphosphatase (EC 3.6.1.23). Genes: dut (HK107_05780, A0A7Y3RKP3)
  dUTP + H2O = dUMP + diphosphate + H(+) [RHEA:10248]
